Organism: Nitrosotalea sinensis. Proteins placed by automatic annotation (unreviewed entries).

Other members. Genes: glyA (NSIN_20083, A0A2H1EEV9)

Pathway: glycine biosynthesis (amino-acid biosynthesis) in Nitrosotalea sinensis.
